Pathway: RNA degradation - Saccharothrix espanaensis
KEGG pathway sesp03018
Organism: Saccharothrix espanaensis (Prokaryotes > Bacteria > Actinomycetota > Saccharothrix)
The steps and any description are KEGG's general ones. This genome's genes are matched to them by orthology.
Class: Genetic Information Processing > Folding, sorting and degradation

## Genes
  BN6_14220: Ribonuclease, Rne/Rng family [K08300; EC 3.1.26.12]
  eno (BN6_07360): Enolase [K01689; EC 4.2.1.11]
  pnp (BN6_69700): Polyribonucleotide nucleotidyltransferase [K00962; EC 2.7.7.8]
  deaD (BN6_32200): Cold-shock DEAD box protein A [K05592; EC 5.6.2.7]
  BN6_14300: ATP-dependent DNA helicase, RecQ family [K03654; EC 5.6.2.4]
  recQ2 (BN6_67320): ATP-dependent DNA helicase RecQ [K03654; EC 5.6.2.4]
  recQ1 (BN6_45530): ATP-dependent DNA helicase RecQ [K03654; EC 5.6.2.4]
  BN6_73690: Transcription termination factor Rho [K03628]
  rho (BN6_39390): Transcription termination factor Rho [K03628]
  BN6_55390: putative ribonuclease J [K12574; EC 3.1.-.-]
  BN6_69520: putative ribonuclease J [K12574; EC 3.1.-.-]
  dnaK (BN6_83390): Chaperone protein DnaK [K04043]
  BN6_34780: hypothetical protein [K04043]
  BN6_06060: Molecular chaperone-like protein [K04043]
  BN6_16720: Heat shock protein 70 [K04043]
  BN6_78900: Heat shock protein 70 [K04043]
  BN6_01090: hypothetical protein [K04077; EC 5.6.1.7]
  groL1 (BN6_04740): 60 kDa chaperonin 1 [K04077; EC 5.6.1.7]
  groL2 (BN6_78640): 60 kDa chaperonin 2 [K04077; EC 5.6.1.7]
  ppk (BN6_71850): Polyphosphate kinase [K00937; EC 2.7.4.1]
  BN6_53020: Polyphosphate kinase 2 [K22468; EC 2.7.4.34]
  BN6_43610: hypothetical protein [K22468; EC 2.7.4.34]
  BN6_85190: Polynucleotide adenylyltransferase/metal dependent phosphohydrolase [K00970; EC 2.7.7.19]
